A KEGG organism pathway
Organism: Thermodesulfobacterium sp. TA1 (Prokaryotes > Bacteria > Thermodesulfobacteriota > Thermodesulfobacterium)
Genes are placed on KEGG's reference pathway by orthology. The organism may not use every step.

## Reaction sequence 1 (genes listed for only part of it)
Step 1: GTP => 2,5-Diamino-6-(5-phospho-D-ribosylamino)pyrimidin-4(3H)-one. GTP + 4 H2O <=> Formate + 2,5-Diamino-6-(5-phospho-D-ribosylamino)pyrimidin-4(3H)-one + 2 Orthophosphate (R00425, EC 3.5.4.25). Catalysed by 3,4-dihydroxy 2-butanone 4-phosphate synthase / GTP cyclohydrolase II: F1847_06685.
Step 2: 2,5-Diamino-6-(5-phospho-D-ribosylamino)pyrimidin-4(3H)-one => 5-Amino-6-(5'-phosphoribosylamino)uracil. 2,5-Diamino-6-(5-phospho-D-ribosylamino)pyrimidin-4(3H)-one + H2O <=> 5-Amino-6-(5'-phosphoribosylamino)uracil + Ammonia (R03459, EC 3.5.4.26). Catalysed by diaminohydroxyphosphoribosylaminopyrimidine deaminase / 5-amino-6-(5-phosphoribosylamino)uracil reductase: ribD (F1847_01035).
Step 3: 5-Amino-6-(5'-phosphoribosylamino)uracil => 5-Amino-6-(5'-phospho-D-ribitylamino)uracil. 5-Amino-6-(5'-phospho-D-ribitylamino)uracil + NADP+ <=> 5-Amino-6-(5'-phosphoribosylamino)uracil + NADPH + H+ (R03458, EC 1.1.1.193). Catalysed by diaminohydroxyphosphoribosylaminopyrimidine deaminase / 5-amino-6-(5-phosphoribosylamino)uracil reductase: ribD.
Step 4: 5-Amino-6-(5'-phospho-D-ribitylamino)uracil => 5-Amino-6-(1-D-ribitylamino)uracil. Reaction R07280. No gene is listed for this step.
Step 5: New starting compound: D-Ribulose 5-phosphate => L-3,4-Dihydroxybutan-2-one 4-phosphate. D-Ribulose 5-phosphate <=> L-3,4-Dihydroxybutan-2-one 4-phosphate + Formate (R07281, EC 4.1.99.12). Catalysed by 3,4-dihydroxy 2-butanone 4-phosphate synthase / GTP cyclohydrolase II: F1847_06685.
Step 6: 5-Amino-6-(1-D-ribitylamino)uracil + L-3,4-Dihydroxybutan-2-one 4-phosphate => 6,7-Dimethyl-8-(D-ribityl)lumazine. 5-Amino-6-(1-D-ribitylamino)uracil + L-3,4-Dihydroxybutan-2-one 4-phosphate <=> 6,7-Dimethyl-8-(D-ribityl)lumazine + 2 H2O + Orthophosphate (R04457, EC 2.5.1.78). Catalysed by 6,7-dimethyl-8-ribityllumazine synthase: F1847_00740.
Step 7: 6,7-Dimethyl-8-(D-ribityl)lumazine => Riboflavin. 2 6,7-Dimethyl-8-(D-ribityl)lumazine <=> Riboflavin + 5-Amino-6-(1-D-ribitylamino)uracil (R00066, EC 2.5.1.9). Catalysed by riboflavin synthase: F1847_02545.
Step 8: Riboflavin => FMN. ATP + Riboflavin <=> ADP + FMN (R00549, EC 2.7.1.26). Catalysed by riboflavin kinase / FMN adenylyltransferase: F1847_01005.
Step 9: FMN => FAD. ATP + FMN <=> Diphosphate + FAD (R00161, EC 2.7.7.2). Catalysed by riboflavin kinase / FMN adenylyltransferase: F1847_01005.

## Further reactions
  2,5-Diamino-6-(5-phospho-D-ribosylamino)pyrimidin-4(3H)-one => 2,5-Diamino-6-(5-phospho-D-ribitylamino)pyrimidin-4(3H)-one. 2,5-Diamino-6-(5-phospho-D-ribosylamino)pyrimidin-4(3H)-one + NADH + H+ <=> 2,5-Diamino-6-(5-phospho-D-ribitylamino)pyrimidin-4(3H)-one + NAD+ (R09375, EC 1.1.1.302). Catalysed by 2,5-diamino-6-(ribosylamino)-4(3H)-pyrimidinone 5'-phosphate reductase: F1847_05870.
  2,5-Diamino-6-(5-phospho-D-ribosylamino)pyrimidin-4(3H)-one => 2,5-Diamino-6-(5-phospho-D-ribitylamino)pyrimidin-4(3H)-one. 2,5-Diamino-6-(5-phospho-D-ribosylamino)pyrimidin-4(3H)-one + NADPH + H+ <=> 2,5-Diamino-6-(5-phospho-D-ribitylamino)pyrimidin-4(3H)-one + NADP+ (R09376, EC 1.1.1.302). Catalysed by 2,5-diamino-6-(ribosylamino)-4(3H)-pyrimidinone 5'-phosphate reductase: F1847_05870.
  Dimethylallyl phosphate + Reduced FMN => Prenylated FMNH2. Dimethylallyl phosphate + Reduced FMN <=> Prenylated FMNH2 + Orthophosphate (R11225, EC 2.5.1.129). Catalysed by flavin prenyltransferase: F1847_04685.

This pathway is Riboflavin metabolism - Thermodesulfobacterium sp. TA1.
KEGG pathway thet00740
Class: Metabolism > Metabolism of cofactors and vitamins
